Agmatine biosynthesis in Marinithermus hydrothermalis DSM 14884

Class: Amine and polyamine biosynthesis. Proteins placed by automatic annotation (unreviewed entries).

Sub-pathway: agmatine from L-arginine
Step 1 of 1: arginine decarboxylase (EC 4.1.1.19). Genes: speA (Marky_0622, F2NQ61)
  L-arginine + H(+) = agmatine + CO2 [RHEA:17641]
